Quinolate metabolism in Varanus komodoensis

Class: Secondary metabolite metabolism. Proteins placed by automatic annotation (unreviewed entries).

Member: aminocarboxymuconate-semialdehyde decarboxylase (EC 4.1.1.45). Genes: ACMSD (A0A8D2J4Y3)
  (2Z,4Z)-2-amino-3-carboxymuconate 6-semialdehyde + H(+) = 2-aminomuconate 6-semialdehyde + CO2 [RHEA:16557]
